Arginine biosynthesis - Anopheles maculipalpis
KEGG pathway amap00220
Organism: Anopheles maculipalpis (Eukaryotes > Animals > Insects > Diptera)
The steps and any description are KEGG's general ones. This genome's genes are matched to them by orthology.
Only part of this genome's gene assignments is listed here.
Class: Metabolism > Amino acid metabolism

[Ornithine-ammonia cycle (module M00978, partly present)]
1. Ammonia => L-Glutamine. ATP + L-Glutamate + Ammonia <=> ADP + Orthophosphate + L-Glutamine (R00253, EC 6.3.1.2). Catalysed by glutamine synthetase: Gs2 (126558367), Gs1 (126564794).
2. L-Glutamine => Carbamoyl phosphate. 2 ATP + L-Glutamine + HCO3- + H2O <=> 2 ADP + Orthophosphate + L-Glutamate + Carbamoyl phosphate (R00575, EC 6.3.5.5). Catalysed by carbamoyl-phosphate synthase / aspartate carbamoyltransferase / dihydroorotase: rudimentary (126560329).
3. Carbamoyl phosphate => L-Citrulline. Reaction R01398.
4. L-Citrulline => N-(L-Arginino)succinate. ATP + L-Citrulline + L-Aspartate <=> AMP + Diphosphate + N-(L-Arginino)succinate (R01954, EC 6.3.4.5). Catalysed by argininosuccinate synthase: Ass (126558108).
5. N-(L-Arginino)succinate => L-Arginine. N-(L-Arginino)succinate <=> Fumarate + L-Arginine (R01086, EC 4.3.2.1). Catalysed by argininosuccinate lyase: Argl (126565197).
6. L-Arginine => CO2 + Ammonia. Reaction R13308.

[Further reactions]
N-Acetylornithine => L-Ornithine. N-Acetylornithine + H2O <=> Acetate + L-Ornithine (R00669, EC 3.5.1.14). Catalysed by aminoacylase: 126558141.
L-Arginine => L-Ornithine + Urea. L-Arginine + H2O <=> L-Ornithine + Urea (R00551, EC 3.5.3.1). Catalysed by arginase: arg (126564912).
L-Glutamate <=> Ammonia. L-Glutamate + NAD+ + H2O <=> 2-Oxoglutarate + Ammonia + NADH + H+ (R00243, EC 1.4.1.3). Catalysed by glutamate dehydrogenase (NAD(P)+): Gdh (126557521), bb8 (126557735).
L-Glutamate <=> Ammonia. L-Glutamate + NADP+ + H2O <=> 2-Oxoglutarate + Ammonia + NADPH + H+ (R00248, EC 1.4.1.3). Catalysed by glutamate dehydrogenase (NAD(P)+): Gdh, bb8.
L-Arginine <=> L-Citrulline. 2 L-Arginine + 4 Oxygen + 3 NADPH + 3 H+ <=> 2 Nitric oxide + 2 L-Citrulline + 3 NADP+ + 4 H2O (R00557, EC 1.14.13.39). Catalysed by nitric-oxide synthase, brain: Nos (126563852).
L-Glutamine => Ammonia. L-Glutamine + H2O <=> L-Glutamate + Ammonia (R00256, EC 3.5.1.2, 6.3.5.5). Catalysed by glutaminase: GLS (126557444); carbamoyl-phosphate synthase / aspartate carbamoyltransferase / dihydroorotase: rudimentary.
2-Oxoglutarate => L-Glutamate. L-Alanine + 2-Oxoglutarate <=> Pyruvate + L-Glutamate (R00258, EC 2.6.1.2). Catalysed by alanine transaminase: 126557013.
2-Oxoglutarate => L-Glutamate. L-Aspartate + 2-Oxoglutarate <=> Oxaloacetate + L-Glutamate (R00355, EC 2.6.1.1). Catalysed by aspartate aminotransferase, cytoplasmic: Got1 (126558194); aspartate aminotransferase, mitochondrial: Got2 (126564720).
